Arginine biosynthesis in Parvibaculum lavamentivorans DS-1

Genome GCF_000017565.1 (Alphaproteobacteria); 11 of 12 orthologous groups present.

- ArgA, N-acetylglutamate synthase (COG1246; EC 2.3.1.1): PLAV_RS03145 (WP_011995531.1, 147 aa)
- ArgJ, Glutamate N-acetyltransferase (ornithine transacetylase) (COG1364; EC 2.3.1.1;EC 2.3.1.35): PLAV_RS08765 (WP_012110644.1, 481 aa)
- ArgB, N-acetylglutamate kinase (COG0548; EC 2.7.2.8): PLAV_RS01525 (WP_011995211.1, 304 aa)
- ArgC, N-acetyl-gamma-glutamylphosphate reductase (COG0002; EC 1.2.1.38): PLAV_RS14920 (WP_012111862.1, 317 aa)
- ArgD, Acetylornithine aminotransferase (COG4992; EC 2.6.1.11;EC 2.6.1.17): PLAV_RS02045 (WP_041536212.1, 403 aa)
- ArgE, Acetylornithine deacetylase (COG0624; EC 3.5.1.16): PLAV_RS00580 (WP_041535777.1, 497 aa), PLAV_RS01370 (WP_011995180.1, 395 aa), PLAV_RS02070 (WP_011995321.1, 392 aa), PLAV_RS05055 (WP_012109872.1, 456 aa)
- CarA, Carbamoylphosphate synthase small subunit (COG0505; EC 6.3.5.5): PLAV_RS11730 (WP_041536664.1, 386 aa)
- CarB, Carbamoylphosphate synthase large subunit (COG0458; EC 6.3.5.5): PLAV_RS11725 (WP_012111233.1, 1079 aa)
- ArgF, Ornithine carbamoyltransferase (COG0078; EC 2.1.3.3): PLAV_RS02050 (WP_011995317.1, 313 aa), PLAV_RS05820 (WP_012110028.1, 336 aa)
- ArgG, Argininosuccinate synthase (COG0137; EC 6.3.4.5): PLAV_RS06990 (WP_012110272.1, 410 aa)
- ArgH, Argininosuccinate lyase (COG0165; EC 4.3.2.1): PLAV_RS08110 (WP_012110509.1, 460 aa)
Not found in this genome: ArgD (COG0160)
